Fatty Acid Degradation in Leucobacter komagatae VKM ST2845
Subsystem of EMBL GEMs Leucobacter komagatae VKM ST2845, a genome-scale metabolic model of Leucobacter komagatae VKM ST2845. It holds 3 reactions and 7 genes.
The model file names no subsystems; reactions are grouped by the subsystem or pathway that their identifiers have in BiGG, VMH, KEGG or MetaCyc, so a group may be only a fragment of its pathway.

1. Acyl-CoA dehydrogenase (butanoyl-CoA), EC 1.3.99.2
   Crotonoyl-CoA + H+ + NADH → Butanoyl-CoA + NAD+  (cytosol)
   Genes: WP_042543235.1 or WP_042543652.1 or WP_042545542.1

2. Acyl-CoA dehydrogenase (hexanoyl-CoA), EC 1.3.1.44
   H+ + Trans-Hex-2-enoyl-CoA + NADH → Hexanoyl-CoA (n-C6:0CoA) + NAD+  (cytosol)
   Genes: WP_042543652.1 or WP_042545542.1

3. Fatty acid  CoA ligase  tetradecanoate
   ATP + CoA + Tetradecanoate (n-C14:0) → AMP + Diphosphate + Tetradecanoyl-CoA (n-C14:0CoA)  (cytosol)
   Genes: WP_042543030.1 or WP_042543237.1 or WP_042543253.1 or WP_042543654.1